Organism: Vibrio ishigakensis. Proteins placed by automatic annotation (unreviewed entries).

Sub-pathway: sulfite from sulfate
Step 2 of 3: adenylyl-sulfate kinase (EC 2.7.1.25). Genes: cysC (JCM19231_2303, A0A0B8P9B0)
  adenosine 5'-phosphosulfate + ATP = 3'-phosphoadenylyl sulfate + ADP + H(+) [RHEA:24152]
Step 3 of 3: phosphoadenylyl-sulfate reductase (thioredoxin) (EC 1.8.4.8). Genes: cysH (JCM19231_2442, A0A0B8P004)
  [thioredoxin]-disulfide + sulfite + adenosine 3',5'-bisphosphate + 2 H(+) = [thioredoxin]-dithiol + 3'-phosphoadenylyl sulfate [RHEA:11724]

Pathway: hydrogen sulfide biosynthesis (sulfur metabolism) in Vibrio ishigakensis.
